One subsystem of Pitalicum (Penicillium-GEMs), a genome-scale metabolic model of Penicillium italicum: 3 reactions and 1 gene.
The model file names no subsystems; reactions are grouped by the subsystem or pathway that their identifiers have in BiGG, VMH, KEGG or MetaCyc, so a group may be only a fragment of its pathway.

reaction | equation | compartment | EC | gene rule | PMID
xyloglucan XLLG oligosaccharide beta-galactosidase | XLLG xyloglucan oligosaccharide + 2 H2O -> XXXG xyloglucan oligosaccharide + 2 D-galactopyranose | CCO-CYTOSOL | - | KGO76627.1 | -
xyloglucan XXLG oligosaccharide beta-galactosidase | XXLG xyloglucan oligosaccharide + H2O -> D-galactopyranose + XXXG xyloglucan oligosaccharide | CCO-CYTOSOL | - | KGO76627.1 | -
xyloglucan XLXG oligosaccharide beta-galactosidase | XLXG xyloglucan oligosaccharide + H2O -> XXXG xyloglucan oligosaccharide + D-galactopyranose | CCO-CYTOSOL | - | KGO76627.1 | -

Subsystem: xyloglucan degradation II (exoglucanase)